Organism: Pseudoclavibacter terrae. Proteins placed by automatic annotation (unreviewed entries).

Sub-pathway: FAD from FMN
Step 1 of 1: FAD synthase (EC 2.7.7.2); riboflavin kinase (EC 2.7.1.26). Genes: F8O03_05580 (A0A7J5B743)
  FMN + ATP + H(+) = FAD + diphosphate [RHEA:17237]
  riboflavin + ATP = FMN + ADP + H(+) [RHEA:14357]

Pathway: FAD biosynthesis (cofactor biosynthesis) in Pseudoclavibacter terrae.
